Membrane Lipid Metabolism in Celeribacter ethanolicus NH195
Subsystem of EMBL GEMs Celeribacter ethanolicus NH195, a genome-scale metabolic model of Celeribacter ethanolicus NH195. It holds 53 reactions and 32 genes.
The model file names no subsystems; reactions are grouped by the subsystem or pathway that their identifiers have in BiGG, VMH, KEGG or MetaCyc, so a group may be only a fragment of its pathway.

1. Acyl-CoA dehydrogenase (butanoyl-CoA) (ACOAD1f), EC 1.3.99.3
   Butanoyl-CoA + FAD <-> Crotonoyl-CoA + FADH2  (cytosol)
   Genes: WP_066704800.1 or WP_066708003.1 or WP_066708380.1

2. 3-hydroxyacyl-CoA dehydratase (3-hydroxybutanoyl-CoA) (ECOAH1), EC 4.2.1.55
   (S)-3-Hydroxybutanoyl-CoA <-> Crotonoyl-CoA + H2O  (cytosol)
   Genes: WP_066703066.1 or WP_066704638.1 or WP_066704802.1 or WP_066706856.1 or WP_066708468.1 or WP_081423881.1

3. Acyl-CoA dehydrogenase (hexanoyl-CoA) (ACOAD2f), EC 1.3.99.3
   FAD + Hexanoyl-CoA (n-C6:0CoA) <-> FADH2 + Trans-Hex-2-enoyl-CoA  (cytosol)
   Genes: WP_066704800.1 or WP_066708003.1 or WP_066708380.1

4. 3-hydroxyacyl-CoA dehydratase (3-hydroxyhexanoyl-CoA) (ECOAH2), EC 4.2.1.74
   (S)-3-Hydroxyhexanoyl-CoA <-> H2O + Trans-Hex-2-enoyl-CoA  (cytosol)
   Genes: WP_066703066.1 or WP_066704638.1 or WP_066704802.1 or WP_066706856.1 or WP_066708468.1 or WP_081423881.1

5. Acyl-CoA dehydrogenase (octanoyl-CoA) (ACOAD3f), EC 1.3.99.3
   FAD + Octanoyl-CoA (n-C8:0CoA) <-> FADH2 + Trans-Oct-2-enoyl-CoA  (cytosol)
   Genes: WP_066704800.1 or WP_066708003.1 or WP_066708380.1

6. 3-hydroxyacyl-CoA dehydratase (3-hydroxyoctanoyl-CoA) (ECOAH3), EC 4.2.1.74
   (S)-3-Hydroxyoctanoyl-CoA <-> H2O + Trans-Oct-2-enoyl-CoA  (cytosol)
   Genes: WP_066703066.1 or WP_066704638.1 or WP_066704802.1 or WP_066706856.1 or WP_066708468.1 or WP_081423881.1

7. Acyl-CoA dehydrogenase (dodecanoyl-CoA) (ACOAD5f), EC 1.3.99.3
   Dodecanoyl-CoA (n-C12:0CoA) + FAD -> Trans-Dodec-2-enoyl-CoA + FADH2  (cytosol)
   Genes: WP_066704800.1 or WP_066708003.1 or WP_066708380.1

8. 3-hydroxyacyl-CoA dehydratase (3-hydroxydodecanoyl-CoA) (ECOAH5), EC 4.2.1.74
   (S)-3-Hydroxydodecanoyl-CoA <-> Trans-Dodec-2-enoyl-CoA + H2O  (cytosol)
   Genes: WP_066703066.1 or WP_066704638.1 or WP_066704802.1 or WP_066706856.1 or WP_066708468.1 or WP_081423881.1

9. Acyl-CoA dehydrogenase (tetradecanoyl-CoA) (ACOAD6f), EC 1.3.99.3
   FAD + Tetradecanoyl-CoA (n-C14:0CoA) <-> FADH2 + Trans-Tetradec-2-enoyl-CoA  (cytosol)
   Genes: WP_066704800.1 or WP_066708003.1 or WP_066708380.1

10. 3-cis-2-trans-enoyl-CoA isomerase (CTECOAI6), EC 5.3.3.8
   Tetradecenoyl-CoA (n-C14:1CoA) <-> Trans-Tetradec-2-enoyl-CoA  (cytosol)
   Genes: WP_066704638.1 or WP_066706856.1 or WP_066708468.1 or WP_066709455.1

11. 3-hydroxyacyl-CoA dehydratase (3-hydroxytetradecanoyl-CoA) (ECOAH6), EC 4.2.1.74
   (S)-3-Hydroxytetradecanoyl-CoA <-> H2O + Trans-Tetradec-2-enoyl-CoA  (cytosol)
   Genes: WP_066703066.1 or WP_066704638.1 or WP_066704802.1 or WP_066706856.1 or WP_066708468.1 or WP_081423881.1

12. Acyl-CoA dehydrogenase (octadecanoyl-CoA) (ACOAD8f)
   FAD + Stearoyl-CoA (n-C18:0CoA) <-> FADH2 + Trans-Octadec-2-enoyl-CoA  (cytosol)
   Genes: WP_066704800.1 or WP_066708003.1 or WP_066708380.1

13. 3-cis-2-trans-enoyl-CoA isomerase (CTECOAI8), EC 5.3.3.8
   Octadecenoyl-CoA (n-C18:1CoA) <-> Trans-Octadec-2-enoyl-CoA  (cytosol)
   Genes: WP_066704638.1 or WP_066706856.1 or WP_066708468.1 or WP_066709455.1

14. 3-hydroxyacyl-CoA dehydratase (3-hydroxyoctadecanoyl-CoA) (ECOAH8), EC 4.2.1.134
   (S)-3-Hydroxyoctadecanoyl-CoA <-> H2O + Trans-Octadec-2-enoyl-CoA  (cytosol)
   Genes: WP_066704638.1 or WP_066706856.1 or WP_066708468.1 or WP_081423881.1

15. 3-cis-2-trans-enoyl-CoA isomerase (CTECOAI7), EC 5.3.3.8
   Hexadecenoyl-CoA (n-C16:1CoA) <-> Trans-Hexadec-2-enoyl-CoA  (cytosol)
   Genes: WP_066704638.1 or WP_066706856.1 or WP_066708468.1 or WP_066709455.1

16. Acyl-CoA dehydrogenase (hexadecanoyl-CoA) (ACOAD7f), EC 1.3.99.3
   FAD + Palmitoyl-CoA (n-C16:0CoA) <-> FADH2 + Trans-Hexadec-2-enoyl-CoA  (cytosol)
   Genes: WP_066704800.1 or WP_066708003.1 or WP_066708380.1

17. 3-hydroxyacyl-CoA dehydratase (3-hydroxyhexadecanoyl-CoA) (ECOAH7), EC 4.2.1.74
   (S)-3-Hydroxyhexadecanoyl-CoA <-> H2O + Trans-Hexadec-2-enoyl-CoA  (cytosol)
   Genes: WP_066703066.1 or WP_066704638.1 or WP_066704802.1 or WP_066706856.1 or WP_066708468.1 or WP_081423881.1

18. Acetyl-CoA C-acetyltransferase (ACACT1r), EC 2.3.1.9
   2 Acetyl-CoA <-> Acetoacetyl-CoA + CoA  (cytosol)
   Genes: WP_066702548.1 or WP_066705063.1 or WP_066706136.1 or WP_066708374.1 or WP_066708516.1

19. 3-hydroxyacyl-CoA dehydrogenase (acetoacetyl-CoA) (HACD1), EC 1.1.1.35
   Acetoacetyl-CoA + H+ + NADH <-> (S)-3-Hydroxybutanoyl-CoA + NAD+  (cytosol)
   Genes: WP_066704802.1 or WP_066708022.1 or WP_081423881.1

20. 3-hydroxyacyl-CoA dehydrogenase (acetoacetyl-CoA) (HACD1i), EC 1.1.1.35
   (S)-3-Hydroxybutanoyl-CoA + NAD+ -> Acetoacetyl-CoA + H+ + NADH  (cytosol)
   Genes: WP_066708465.1 or WP_066709455.1 or WP_081423881.1

21. Acetyl-CoA C-acyltransferase (butanoyl-CoA) (r) (ACACT2r), EC 2.3.1.9
   Acetyl-CoA + Butanoyl-CoA <-> 3-Oxohexanoyl-CoA + CoA  (cytosol)
   Genes: WP_066702548.1 or WP_066708374.1

22. 3-hydroxyacyl-CoA dehydrogenase (3-oxohexanoyl-CoA) (HACD2), EC 1.1.1.35
   3-Oxohexanoyl-CoA + H+ + NADH <-> (S)-3-Hydroxyhexanoyl-CoA + NAD+  (cytosol)
   Genes: WP_066704802.1 or WP_066708022.1 or WP_081423881.1

23. 3-hydroxyacyl-CoA dehydrogenase (3-oxohexanoyl-CoA) (HACD2i), EC 1.1.1.35
   (S)-3-Hydroxyhexanoyl-CoA + NAD+ -> 3-Oxohexanoyl-CoA + H+ + NADH  (cytosol)
   Genes: WP_066708465.1 or WP_066709455.1 or WP_081423881.1

24. Acetyl-CoA C-acyltransferase (hexanoyl-CoA) (r) (ACACT3r), EC 2.3.1.9
   Acetyl-CoA + Hexanoyl-CoA (n-C6:0CoA) <-> 3-Oxooctanoyl-CoA + CoA  (cytosol)
   Genes: WP_066708374.1

25. 3-hydroxyacyl-CoA dehydrogenase (3-oxooctanoyl-CoA) (HACD3), EC 1.1.1.35
   3-Oxooctanoyl-CoA + H+ + NADH <-> (S)-3-Hydroxyoctanoyl-CoA + NAD+  (cytosol)
   Genes: WP_066704802.1 or WP_066708022.1 or WP_081423881.1

26. 3-hydroxyacyl-CoA dehydrogenase (3-oxooctanoyl-CoA) (HACD3i), EC 1.1.1.35
   (S)-3-Hydroxyoctanoyl-CoA + NAD+ -> 3-Oxooctanoyl-CoA + H+ + NADH  (cytosol)
   Genes: WP_066708465.1 or WP_066709455.1 or WP_081423881.1

27. Acetyl-CoA C-acyltransferase (octanoyl-CoA) (r) (ACACT4r), EC 2.3.1.9
   Acetyl-CoA + Octanoyl-CoA (n-C8:0CoA) <-> 3-Oxodecanoyl-CoA + CoA  (cytosol)
   Genes: WP_066708374.1

28. 3-hydroxyacyl-CoA dehydrogenase (3-oxodecanoyl-CoA) (HACD4), EC 1.1.1.35
   3-Oxodecanoyl-CoA + H+ + NADH <-> (S)-3-Hydroxydecanoyl-CoA + NAD+  (cytosol)
   Genes: WP_066704802.1 or WP_066708022.1 or WP_081423881.1

29. 3-hydroxyacyl-CoA dehydratase (3-hydroxydecanoyl-CoA) (ECOAH4), EC 4.2.1.74
   (S)-3-Hydroxydecanoyl-CoA <-> Trans-Dec-2-enoyl-CoA + H2O  (cytosol)
   Genes: WP_066703066.1 or WP_066704638.1 or WP_066704802.1 or WP_066706856.1 or WP_066708468.1 or WP_081423881.1

30. Acyl-CoA dehydrogenase (decanoyl-CoA) (ACOAD4f), EC 1.3.99.3
   Decanoyl-CoA (n-C10:0CoA) + FAD <-> Trans-Dec-2-enoyl-CoA + FADH2  (cytosol)
   Genes: WP_066704800.1 or WP_066708003.1 or WP_066708380.1

31. 3-hydroxyacyl-CoA dehydrogenase (3-oxodecanoyl-CoA) (HACD4i), EC 1.1.1.35
   (S)-3-Hydroxydecanoyl-CoA + NAD+ -> 3-Oxodecanoyl-CoA + H+ + NADH  (cytosol)
   Genes: WP_066708465.1 or WP_066709455.1 or WP_081423881.1

32. Acetyl-CoA C-acyltransferase (decanoyl-CoA) (r) (ACACT5r), EC 2.3.1.9
   3-Oxododecanoyl-CoA + CoA -> Acetyl-CoA + Decanoyl-CoA (n-C10:0CoA)  (cytosol)
   Genes: WP_066708374.1

33. Acetyl-CoA C-acyltransferase (dodecanoyl-CoA) (r) (ACACT6r), EC 2.3.1.9
   Acetyl-CoA + Dodecanoyl-CoA (n-C12:0CoA) <-> 3-Oxotetradecanoyl-CoA + CoA  (cytosol)
   Genes: WP_066708374.1

34. 3-hydroxyacyl-CoA dehydrogenase (3-oxotetradecanoyl-CoA) (HACD6), EC 1.1.1.35
   3-Oxotetradecanoyl-CoA + H+ + NADH <-> (S)-3-Hydroxytetradecanoyl-CoA + NAD+  (cytosol)
   Genes: WP_066704802.1 or WP_066708022.1 or WP_081423881.1

35. 3-hydroxyacyl-CoA dehydrogenase (3-oxotetradecanoyl-CoA) (HACD6i), EC 1.1.1.35
   (S)-3-Hydroxytetradecanoyl-CoA + NAD+ -> 3-Oxotetradecanoyl-CoA + H+ + NADH  (cytosol)
   Genes: WP_066708465.1 or WP_066709455.1 or WP_081423881.1

36. Acetyl-CoA C-acyltransferase (tetradecanoyl-CoA) (r) (ACACT7r), EC 2.3.1.9
   Acetyl-CoA + Tetradecanoyl-CoA (n-C14:0CoA) <-> 3-Oxohexadecanoyl-CoA + CoA  (cytosol)
   Genes: WP_066708374.1

37. 3-hydroxyacyl-CoA dehydrogenase (3-oxohexadecanoyl-CoA) (HACD7), EC 1.1.1.35
   3-Oxohexadecanoyl-CoA + H+ + NADH <-> (S)-3-Hydroxyhexadecanoyl-CoA + NAD+  (cytosol)
   Genes: WP_066704802.1 or WP_066708022.1 or WP_081423881.1

38. 3-hydroxyacyl-CoA dehydrogenase (3-oxohexadecanoyl-CoA) (HACD7i), EC 1.1.1.35
   (S)-3-Hydroxyhexadecanoyl-CoA + NAD+ -> 3-Oxohexadecanoyl-CoA + H+ + NADH  (cytosol)
   Genes: WP_066708465.1 or WP_066709455.1 or WP_081423881.1

39. Acetyl-CoA acyltransferase (hexadecanoyl-CoA), (r) (ACACT8r)
   3-Oxooctadecanoyl-CoA + CoA <-> Acetyl-CoA + Palmitoyl-CoA (n-C16:0CoA)  (cytosol)
   Genes: WP_066708374.1

40. Acetyl-CoA carboxylase (ACCOAC), EC 6.4.1.2
   Acetyl-CoA + ATP + Bicarbonate -> ADP + H+ + Malonyl-CoA + Phosphate  (cytosol)
   Genes: WP_066702570.1 and WP_066707750.1 and WP_066711123.1 and WP_066711125.1

41. Malonyl-CoA-ACP transacylase (MCOATA), EC 2.3.1.86
   Acyl carrier protein + Malonyl-CoA <-> CoA + Malonyl-[acyl-carrier protein]  (cytosol)
   Genes: WP_066710780.1 or (WP_009571390.1 and WP_066710780.1)

42. Fatty acid biosynthesis (n-C12:0) (C120SN)
   Acetoacetyl-ACP + 14 H+ + 4 Malonyl-[acyl-carrier protein] + 10 NADPH -> 4 Acyl carrier protein + 4 CO2 + Dodecanoyl-ACP (n-C12:0ACP) + 5 H2O + 10 NADP+  (cytosol)
   Genes: (WP_066706315.1 and WP_066706317.1 and WP_066706474.1 and WP_066710777.1) or (WP_066706315.1 and WP_066706474.1 and WP_066710772.1 and WP_066710777.1)

43. Acetyl-CoA ACP transacylase (ACOATA), EC 2.3.1.86
   Acyl carrier protein + Acetyl-CoA <-> Acetyl-ACP + CoA  (cytosol)
   Genes: WP_066701647.1 or WP_066706317.1 or WP_066710772.1 or (WP_009571390.1 and WP_066701647.1)

44. Beta-ketoacyl-ACP synthase (KAS14), EC 2.3.1.86
   Acetyl-ACP + H+ + Malonyl-[acyl-carrier protein] -> Acyl carrier protein + Acetoacetyl-ACP + CO2  (cytosol)
   Genes: WP_066701647.1 or WP_066706317.1 or WP_066709582.1 or WP_066710772.1 or (WP_066701647.1 and WP_066709582.1)

45. Fatty acid biosynthesis (n-C14:0) (C140SN)
   Acetoacetyl-ACP + 17 H+ + 5 Malonyl-[acyl-carrier protein] + 12 NADPH -> 5 Acyl carrier protein + 5 CO2 + 6 H2O + Myristoyl-ACP (n-C14:0ACP) + 12 NADP+  (cytosol)
   Genes: (WP_066706315.1 and WP_066706317.1 and WP_066706474.1 and WP_066710777.1) or (WP_066706315.1 and WP_066706474.1 and WP_066710772.1 and WP_066710777.1)

46. Fatty acid biosynthesis (n-C16:0) (C160SN)
   Acetoacetyl-ACP + 20 H+ + 6 Malonyl-[acyl-carrier protein] + 14 NADPH -> 6 Acyl carrier protein + 6 CO2 + 7 H2O + 14 NADP+ + Palmitoyl-ACP (n-C16:0ACP)  (cytosol)
   Genes: (WP_066706315.1 and WP_066706317.1 and WP_066706474.1 and WP_066710777.1) or (WP_066706315.1 and WP_066706474.1 and WP_066710772.1 and WP_066710777.1)

47. 3-hydroxy-myristoyl-ACP synthesis (KAS16)
   Dodecanoyl-ACP (n-C12:0ACP) + 2 H+ + Malonyl-[acyl-carrier protein] + NADPH -> (R)-3-Hydroxytetradecanoyl-[acyl-carrier protein] + Acyl carrier protein + CO2 + NADP+  (cytosol)
   Genes: (WP_066706317.1 and WP_066710777.1) or (WP_066710772.1 and WP_066710777.1) or (WP_066701647.1 and WP_066702547.1 and WP_066709582.1) or (WP_066701647.1 and WP_066704816.1 and WP_066709582.1)

48. Beta-ketoacyl-ACP synthase (2) (KAS15), EC 2.3.1.180
   Acetyl-CoA + H+ + Malonyl-[acyl-carrier protein] -> Acetoacetyl-ACP + CO2 + CoA  (cytosol)
   Genes: WP_066701647.1 or WP_066710772.1 or (WP_066701647.1 and WP_066709582.1)

49. Malonyl-ACP decarboxylase (MACPD), EC 4.1.1.87
   H+ + Malonyl-[acyl-carrier protein] -> Acetyl-ACP + CO2  (cytosol)
   Genes: WP_066701647.1 or WP_066706317.1 or WP_066709582.1 or WP_066710772.1

50. 3-hydroxyacyl-CoA dehydrogenase (3-oxododecanoyl-CoA) (HACD5), EC 1.1.1.35
   3-Oxododecanoyl-CoA + H+ + NADH <-> (S)-3-Hydroxydodecanoyl-CoA + NAD+  (cytosol)
   Genes: WP_066704802.1 or WP_066708022.1 or WP_081423881.1

51. 3-hydroxyacyl-CoA dehydrogenase (3-oxododecanoyl-CoA) (HACD5i), EC 1.1.1.35
   (S)-3-Hydroxydodecanoyl-CoA + NAD+ -> 3-Oxododecanoyl-CoA + H+ + NADH  (cytosol)
   Genes: WP_066708465.1 or WP_066709455.1 or WP_081423881.1

52. 3-hydroxyacyl-CoA dehydrogenase (3-oxooctadecanoyl-CoA), peroxisomal (HACD8), EC 1.1.1.35
   3-Oxooctadecanoyl-CoA + H+ + NADH <-> (S)-3-Hydroxyoctadecanoyl-CoA + NAD+  (cytosol)
   Genes: WP_066708022.1 or WP_081423881.1

53. 3-hydroxyacyl-CoA dehydrogenase (3-oxooctadecanoyl-CoA) (HACD8i), EC 1.1.1.35
   (S)-3-Hydroxyoctadecanoyl-CoA + NAD+ -> 3-Oxooctadecanoyl-CoA + H+ + NADH  (cytosol)
   Genes: WP_066709455.1 or WP_081423881.1